Heme O biosynthesis in Oryzomonas rubra

Class: Porphyrin-containing compound metabolism. Proteins placed by automatic annotation (unreviewed entries).

Sub-pathway: heme O from protoheme
Step 1 of 1: heme o synthase (EC 2.5.1.141). Genes: ctaB (ET418_06635, A0A5A9XMM1)
  heme b + (2E,6E)-farnesyl diphosphate + H2O = Fe(II)-heme o + diphosphate [RHEA:28070]
